Carbohydrate-active enzymes of one genome, by CAZy family (locus or protein name [GenBank protein]).
Glycoside Hydrolases (GH) in 13 proteins; GlycosylTransferases (GT) in 23 proteins; Polysaccharide Lyases (PL) in 1 proteins; Carbohydrate Esterases (CE) in 2 proteins; Carbohydrate-Binding Modules (CBM) in 6 proteins

GH1 (2): CSC54_0250 (BglA) [AWQ98340.1]; CSC54_1063 (LacG) [AWQ95835.1]
GH13 (2): CSC54_1768 (MalA) [AWQ96178.1]; CSC54_0071 (TreC) [AWQ97989.1]
GH32 (1): CSC54_1221 [AWQ97354.1]
GH73 (5): CSC54_2226 (AtL) [AWQ96683.1]; CSC54_1359 [AWQ95954.1]; CSC54_0613 [AWQ96221.1]; CSC54_0946 [AWQ96266.1]; CSC54_1508 [AWQ95905.1]
GH170 (1): CSC54_0325 [AWQ98292.1]
GHnc (2): CSC54_1161 [AWQ97016.1]; CSC54_0690 [AWQ96370.1]
GT2 (5): CSC54_2548 [AWQ96354.1]; CSC54_2612 [AWQ96102.1]; CSC54_0591 (PgaC) [AWQ95883.1]; CSC54_0696 (CrtQ) [AWQ96338.1]; CSC54_0258 [AWQ97695.1]
GT4 (9): CSC54_0384 [AWQ96476.1]; CSC54_2686 [AWQ97260.1]; CSC54_2687 [AWQ97914.1]; CSC54_2243 (fragment) [AWQ95988.1]; CSC54_1819 (BshA) [AWQ97731.1]; CSC54_0354 (fragment) [AWQ97034.1]; CSC54_0609 (GtfA) [AWQ97433.1]; CSC54_0357 [AWQ97177.1]; CSC54_0514 [AWQ96020.1]
GT8 (1): CSC54_0610 (GtfB) [AWQ97823.1]
GT26 (1): CSC54_2616 [AWQ97236.1]
GT28 (2): CSC54_2262 (UgtP) [AWQ96466.1]; CSC54_1860 (MurG) [AWQ97123.1]
GT51 (3): CSC54_1368 (MgT) [AWQ98060.1]; CSC54_1827 [AWQ96049.1]; CSC54_1549 [AWQ98367.1]
GT119 (2): CSC54_2166 [AWQ96241.1]; CSC54_1173 [AWQ96069.1]
PL8 (1): CSC54_1050 [AWQ98412.1]
CE4 (1): CSC54_0590 (IcaB) [AWQ97317.1]
CE9 (1): CSC54_2551 (NagA) [AWQ97002.1]
CBM50 (4): CSC54_2498 [AWQ96588.1]; CSC54_1798 (EbpS) [AWQ96577.1]; CSC54_2029 [AWQ96983.1]; CSC54_0403 (SpA) [AWQ97080.1]
CBM50+CBM50 (1): CSC54_2587 [AWQ97602.1]
CBM50+CBM50+CBM50 (1): CSC54_0082 [AWQ98194.1]

The entry described above is Staphylococcus aureus AR_0469.